D-ribose degradation in Arthrobacter rhombi

Class: Carbohydrate metabolism. Proteins placed by automatic annotation (unreviewed entries).

Sub-pathway: D-ribose 5-phosphate from beta-D-ribopyranose
Step 2 of 2: ribokinase (EC 2.7.1.15). Genes: rbsK (FM101_05390, A0A1R4FRC8)
  D-ribose + ATP = D-ribose 5-phosphate + ADP + H(+) [RHEA:13697]
